ADP-L-glycero-beta-D-manno-heptose biosynthesis in Sutterella parvirubra YIT 11816

Class: Nucleotide-sugar biosynthesis. Proteins placed by automatic annotation (unreviewed entries).

Sub-pathway: ADP-L-glycero-beta-D-manno-heptose from D-glycero-beta-D-manno-heptose 7-phosphate
Step 4 of 4: ADP-glyceromanno-heptose 6-epimerase (EC 5.1.3.20). Genes: hldD (HMPREF9440_01992, H3KGV9)
  ADP-D-glycero-beta-D-manno-heptose = ADP-L-glycero-beta-D-manno-heptose [RHEA:17577]
